Acetyl-CoA biosynthesis in Hornefia butyriciproducens

Class: Metabolic intermediate biosynthesis. Proteins placed by automatic annotation (unreviewed entries).

Sub-pathway: acetyl-CoA from acetate
Step 1 of 2: acetate kinase (EC 2.7.2.1). Genes: ackA (FYJ64_07065, A0A6L5Y5Z2)
  acetate + ATP = acetyl phosphate + ADP [RHEA:11352]
